FMN biosynthesis in Frigidibacter mobilis

Class: Cofactor biosynthesis. Proteins placed by automatic annotation (unreviewed entries).

Sub-pathway: FMN from riboflavin (ATP route)
Step 1 of 1: riboflavin kinase (EC 2.7.1.26); FAD synthase (EC 2.7.7.2). Genes: AKL17_0942 (A0A159Z043)
  riboflavin + ATP = FMN + ADP + H(+) [RHEA:14357]
  FMN + ATP + H(+) = FAD + diphosphate [RHEA:17237]
